L-methionine biosynthesis via salvage pathway in Anaerorhabdus furcosa

Class: Amino-acid biosynthesis. Proteins placed by automatic annotation (unreviewed entries).

Other members. Genes: SAMN02745191_1651 (A0A1T4NJ74), SAMN02745191_2022 (A0A1T4PGZ7)
